# Photosynthesis > photophosphorylation > ATP synthase complex > membrane CF0 subcomplex > subunit b

Organism: Secale cereale
Source: MapMan bin assignment (PLAZA 5.0)

Genes assigned to this bin (1):
- GWHGASIY019894

Identifier: 1.1.9.1.2
Parent bin: Photosynthesis > photophosphorylation > ATP synthase complex > membrane CF0 subcomplex
